Pathway: Methane metabolism - Aliarcobacter cibarius
KEGG pathway acib00680
Organism: Aliarcobacter cibarius (Prokaryotes > Bacteria > Campylobacterota > Aliarcobacter)
Projected from a reference pathway through KEGG orthologs, so not all of it need apply to this organism.
Class: Metabolism > Energy metabolism

Serine biosynthesis, glycerate-3P => serine (module M00020, partly present)
(1) 3-Phospho-D-glycerate => 3-Phosphonooxypyruvate. 3-Phospho-D-glycerate + NAD+ <=> 3-Phosphonooxypyruvate + NADH + H+ (R01513, EC 1.1.1.95). Catalysed by D-3-phosphoglycerate dehydrogenase / 2-oxoglutarate reductase: serA (ACBT_0478).
(2) 3-Phosphonooxypyruvate => O-Phospho-L-serine. Reaction R04173. No gene is listed for this step.
(3) O-Phospho-L-serine => L-Serine. O-Phospho-L-serine + H2O <=> L-Serine + Orthophosphate (R00582, EC 3.1.3.3). Catalysed by phosphoserine phosphatase: serB (ACBT_2015).

Formaldehyde assimilation, xylulose monophosphate pathway (module M00344, partly present)
(1) Formaldehyde => Glycerone. Reaction R01440. No gene is listed for this step.
(2) Glycerone => Glycerone phosphate. Reaction R01011. No gene is listed for this step.
(3) Glycerone phosphate <=> D-Fructose 1,6-bisphosphate. D-Fructose 1,6-bisphosphate <=> Glycerone phosphate + D-Glyceraldehyde 3-phosphate (R01068, EC 4.1.2.13). Catalysed by fructose-bisphosphate aldolase, class II: fbaA (ACBT_1857).
(4) D-Fructose 1,6-bisphosphate => D-Fructose 6-phosphate. D-Fructose 1,6-bisphosphate + H2O <=> D-Fructose 6-phosphate + Orthophosphate (R00762, EC 3.1.3.11). Catalysed by fructose-1,6-bisphosphatase I: fbp (ACBT_1321).

Further reactions
* Glycine => L-Serine. 5,10-Methylenetetrahydrofolate + Glycine + H2O <=> Tetrahydrofolate + L-Serine (R00945, EC 2.1.2.1). Catalysed by glycine hydroxymethyltransferase: glyA1 (ACBT_1066), glyA2 (ACBT_1657).
* 2-Phospho-D-glycerate <=> Phosphoenolpyruvate. 2-Phospho-D-glycerate <=> Phosphoenolpyruvate + H2O (R00658, EC 4.2.1.11). Catalysed by enolase 1/2/3: eno (ACBT_0340).
* Oxaloacetate => (S)-Malate. (S)-Malate + NAD+ <=> Oxaloacetate + NADH + H+ (R00342, EC 1.1.1.37). Catalysed by malate dehydrogenase: mdh (ACBT_1343).
* Acetate <=> Acetyl phosphate. ATP + Acetate <=> ADP + Acetyl phosphate (R00315, EC 2.7.2.1). Catalysed by acetate kinase: ackA1 (ACBT_0832), ackA2 (ACBT_0834), ackA3 (ACBT_0835).
* Acetyl phosphate <=> Acetyl-CoA. Acetyl-CoA + Orthophosphate <=> CoA + Acetyl phosphate (R00230, EC 2.3.1.8). Catalysed by phosphate acetyltransferase: pta (ACBT_0833).
* Acetate <=> Acetyl-CoA. ATP + Acetate + CoA <=> AMP + Diphosphate + Acetyl-CoA (R00235, EC 6.2.1.1). Catalysed by acetyl-CoA synthetase: ACBT_0662.
* (2R)-3-Sulfolactate => 3-Sulfopyruvate. (2R)-3-Sulfolactate + NAD+ <=> 3-Sulfopyruvate + NADH + H+ (R07136, EC 1.1.1.37). Catalysed by malate dehydrogenase: mdh.
* L-Serine => 5,10-Methylenetetrahydromethanopterin. L-Serine + 5,6,7,8-Tetrahydromethanopterin <=> 5,10-Methylenetetrahydromethanopterin + Glycine + H2O (R09099, EC 2.1.2.1). Catalysed by glycine hydroxymethyltransferase: glyA1, glyA2.
* 2-Phospho-D-glycerate <=> 3-Phospho-D-glycerate (R01518, EC 5.4.2.12). Catalysed by 2,3-bisphosphoglycerate-independent phosphoglycerate mutase: pgm (ACBT_0542).
* Formate => CO2. Formate + NAD+ <=> H+ + CO2 + NADH (R00519, EC 1.17.1.9). Catalysed by formate dehydrogenase major subunit: fdhA (ACBT_0990); formate dehydrogenase iron-sulfur subunit: fdhGII (ACBT_0991); formate dehydrogenase subunit gamma: fdhO (ACBT_0992).
